Phenylalanine metabolism - Chryseobacterium sp. StRB126
KEGG pathway chz00360
Organism: Chryseobacterium sp. StRB126 (Prokaryotes > Bacteria > Bacteroidota > Chryseobacterium)
Projected from a reference pathway through KEGG orthologs, so not all of it need apply to this organism.
Class: Metabolism > Amino acid metabolism

[Phenylacetate degradation, phenylaxetate => acetyl-CoA/succinyl-CoA (module M00878, partly present)]
Step 1: Phenylacetic acid => Phenylacetyl-CoA. ATP + Phenylacetic acid + CoA <=> AMP + Diphosphate + Phenylacetyl-CoA (R02539, EC 6.2.1.30). Catalysed by phenylacetate-CoA ligase: paaK2 (CHSO_0742), paaK3 (CHSO_4672).
Step 2: Phenylacetyl-CoA => 2-(1,2-Epoxy-1,2-dihydrophenyl)acetyl-CoA. Phenylacetyl-CoA + Oxygen + NADPH + H+ <=> 2-(1,2-Epoxy-1,2-dihydrophenyl)acetyl-CoA + H2O + NADP+ (R09838, EC 1.14.13.149). Catalysed by ring-1,2-phenylacetyl-CoA epoxidase subunit PaaA: paaG2 (CHSO_0745); ring-1,2-phenylacetyl-CoA epoxidase subunit PaaB: paaH (CHSO_0746); ring-1,2-phenylacetyl-CoA epoxidase subunit PaaC: paaI (CHSO_0747); ring-1,2-phenylacetyl-CoA epoxidase subunit PaaD: paaJ (CHSO_0748).
Step 3: 2-(1,2-Epoxy-1,2-dihydrophenyl)acetyl-CoA <=> 2-Oxepin-2(3H)-ylideneacetyl-CoA (R09837, EC 5.3.3.18). Catalysed by 2-(1,2-epoxy-1,2-dihydrophenyl)acetyl-CoA isomerase: CHSO_0749.
Step 4: 2-Oxepin-2(3H)-ylideneacetyl-CoA => 3-Oxo-5,6-dehydrosuberyl-CoA semialdehyde. 2-Oxepin-2(3H)-ylideneacetyl-CoA + H2O <=> 3-Oxo-5,6-dehydrosuberyl-CoA semialdehyde (R09836, EC 3.3.2.12). Catalysed by oxepin-CoA hydrolase / 3-oxo-5,6-dehydrosuberyl-CoA semialdehyde dehydrogenase: paaN (CHSO_0758).
Step 5: 3-Oxo-5,6-dehydrosuberyl-CoA semialdehyde => 3-Oxo-5,6-dehydrosuberyl-CoA. 3-Oxo-5,6-dehydrosuberyl-CoA semialdehyde + NADP+ + H2O <=> 3-Oxo-5,6-dehydrosuberyl-CoA + NADPH + H+ (R09820, EC 1.2.1.91). Catalysed by oxepin-CoA hydrolase / 3-oxo-5,6-dehydrosuberyl-CoA semialdehyde dehydrogenase: paaN.
Step 6: 3-Oxo-5,6-dehydrosuberyl-CoA => 5-Carboxy-2-pentenoyl-CoA. 3-Oxo-5,6-dehydrosuberyl-CoA + CoA <=> 5-Carboxy-2-pentenoyl-CoA + Acetyl-CoA (R09839, EC 2.3.1.223). Catalysed by 2-(1,2-epoxy-1,2-dihydrophenyl)acetyl-CoA isomerase: CHSO_0749.
Step 7: 5-Carboxy-2-pentenoyl-CoA => (3S)-3-Hydroxyadipyl-CoA. Reaction R06942. No gene is listed for this step.
Step 8: (3S)-3-Hydroxyadipyl-CoA => 3-Oxoadipyl-CoA. (3S)-3-Hydroxyadipyl-CoA + NAD+ <=> 3-Oxoadipyl-CoA + NADH + H+ (R06941, EC 1.1.1.157). Catalysed by 3-hydroxybutyryl-CoA dehydrogenase: CHSO_0751, CHSO_3145.
Step 9: 3-Oxoadipyl-CoA => Succinyl-CoA. Reaction R00829. No gene is listed for this step.

[Further reactions]
* 2-Hydroxy-6-ketononatrienedioate => 2-Hydroxy-2,4-pentadienoate. 2-Hydroxy-6-ketononatrienedioate + H2O <=> 2-Hydroxy-2,4-pentadienoate + Fumarate (R06789, EC 3.7.1.14). Catalysed by 2-hydroxy-6-oxonona-2,4-dienedioate hydrolase: mhpC (CHSO_0638).
* 2-Hydroxy-6-oxonona-2,4-diene-1,9-dioate => Succinate + 2-Hydroxy-2,4-pentadienoate. 2-Hydroxy-2,4-pentadienoate + Succinate <=> 2-Hydroxy-6-oxonona-2,4-diene-1,9-dioate + H2O (R02603, EC 3.7.1.14). Catalysed by 2-hydroxy-6-oxonona-2,4-dienedioate hydrolase: mhpC.
* Phenylacetyl-CoA => Phenylacetic acid. Phenylacetyl-CoA + H2O <=> Phenylacetic acid + CoA (R09840, EC 3.1.2.-). Catalysed by acyl-CoA thioesterase: paaD (CHSO_0753).
* Phenylpyruvate <=> L-Phenylalanine. L-Phenylalanine + 2-Oxoglutarate <=> Phenylpyruvate + L-Glutamate (R00694, EC 2.6.1.1, 2.6.1.9). Catalysed by aspartate aminotransferase: CHSO_2262, CHSO_2741, CHSO_4165; histidinol-phosphate aminotransferase: hisC (CHSO_2473).
* D-Phenylalanine => Phenylpyruvate. D-Phenylalanine + H2O + Quinone <=> Phenylpyruvate + Ammonia + Hydroquinone (R01374, EC 1.4.5.1). Catalysed by D-amino-acid dehydrogenase: dadA (CHSO_2636).
* Phenylpyruvate => 2-Hydroxyphenylacetate. Phenylpyruvate + Oxygen <=> 2-Hydroxyphenylacetate + CO2 (R01372, EC 1.13.11.27). Catalysed by 4-hydroxyphenylpyruvate dioxygenase: CHSO_1205.
* L-Phenylalanine => 2-Phenylacetamide. L-Phenylalanine + Oxygen <=> 2-Phenylacetamide + CO2 (R00698, EC 1.11.1.21). Catalysed by catalase-peroxidase: CHSO_4145.
